Lysine degradation - Streptomyces seoulensis
KEGG pathway sseo00310
Organism: Streptomyces seoulensis (Prokaryotes > Bacteria > Actinomycetota > Streptomyces)
Projected from a reference pathway through KEGG orthologs, so not all of it need apply to this organism.
Class: Metabolism > Amino acid metabolism

[Lysine degradation, bacteria, L-lysine => glutarate => succinate/acetyl-CoA (module M00957, partly present)]
1) L-Lysine => 5-Aminopentanamide. L-Lysine + Oxygen <=> 5-Aminopentanamide + CO2 + H2O (R00449, EC 1.13.12.2). Catalysed by lysine 2-monooxygenase: D0Z67_04190.
2) 5-Aminopentanamide => 5-Aminopentanoate. 5-Aminopentanamide + H2O <=> 5-Aminopentanoate + Ammonia (R02273, EC 3.5.1.30). Catalysed by 5-aminopentanamidase: D0Z67_04195.
3) 5-Aminopentanoate <=> 5-Oxopentanoate. 5-Aminopentanoate + 2-Oxoglutarate <=> 5-Oxopentanoate + L-Glutamate (R02274, EC 2.6.1.48). Catalysed by 4-aminobutyrate aminotransferase / (S)-3-amino-2-methylpropionate transaminase / 5-aminovalerate transaminase: gabT (D0Z67_21375).
4) 5-Oxopentanoate <=> Glutarate. 5-Oxopentanoate + NAD+ + H2O <=> Glutarate + NADH + H+ (R02401, EC 1.2.1.20). Catalysed by succinate-semialdehyde dehydrogenase / glutarate-semialdehyde dehydrogenase: D0Z67_25340, D0Z67_02870, D0Z67_03130, D0Z67_17600.
5) Glutarate + 2-Oxoglutarate => (S)-2-Hydroxyglutarate + Succinate. Reaction R12216. No gene is listed for this step.
6) (S)-2-Hydroxyglutarate => 2-Oxoglutarate. (S)-2-Hydroxyglutarate + Quinone <=> 2-Oxoglutarate + Hydroquinone (R12217, EC 1.1.5.13). Catalysed by (S)-2-hydroxyglutarate dehydrogenase: D0Z67_13670.
7) From the product of step 4: Glutarate => Glutaryl-CoA. Reaction R13035. No gene is listed for this step.
8) Glutaryl-CoA => Crotonoyl-CoA. Glutaryl-CoA + Electron-transferring flavoprotein <=> Crotonoyl-CoA + Reduced electron-transferring flavoprotein + CO2 (R02488, EC 1.3.8.6). Catalysed by glutaryl-CoA dehydrogenase: D0Z67_27060, D0Z67_05645.
9) Crotonoyl-CoA => (S)-3-Hydroxybutanoyl-CoA. (S)-3-Hydroxybutanoyl-CoA <=> Crotonoyl-CoA + H2O (R03026, EC 4.2.1.17). Catalysed by enoyl-CoA hydratase: D0Z67_20435; 3-hydroxyacyl-CoA dehydrogenase / enoyl-CoA hydratase / 3-hydroxybutyryl-CoA epimerase: D0Z67_24630.
10) (S)-3-Hydroxybutanoyl-CoA <=> Acetoacetyl-CoA. (S)-3-Hydroxybutanoyl-CoA + NAD+ <=> Acetoacetyl-CoA + NADH + H+ (R01975, EC 1.1.1.35). Catalysed by 3-hydroxyacyl-CoA dehydrogenase / enoyl-CoA hydratase / 3-hydroxybutyryl-CoA epimerase: D0Z67_24630.
11) Acetoacetyl-CoA => Acetyl-CoA. 2 Acetyl-CoA <=> CoA + Acetoacetyl-CoA (R00238, EC 2.3.1.9). Catalysed by acetyl-CoA C-acetyltransferase: D0Z67_20135, D0Z67_24625, D0Z67_11480.

[Further reactions]
  Enzyme N6-(dihydrolipoyl)lysine => Enzyme N6-(lipoyl)lysine. Enzyme N6-(dihydrolipoyl)lysine + NAD+ <=> Enzyme N6-(lipoyl)lysine + NADH + H+ (R07618, EC 1.8.1.4). Catalysed by dihydrolipoyl dehydrogenase: lpdA (D0Z67_07760).
  4-Trimethylammoniobutanal => 4-Trimethylammoniobutanoate. 4-Trimethylammoniobutanal + NAD+ + H2O <=> 4-Trimethylammoniobutanoate + NADH + H+ (R03283, EC 1.2.1.3). Catalysed by aldehyde dehydrogenase (NAD+): D0Z67_18250, D0Z67_25610, D0Z67_16060.
